Pathway: Teichoic acid biosynthesis - Levilactobacillus suantsaii
KEGG pathway lsua00552
Organism: Levilactobacillus suantsaii (Prokaryotes > Bacteria > Bacilli > Levilactobacillus)
Projected from a reference pathway through KEGG orthologs, so not all of it need apply to this organism.
Only part of this genome's gene assignments is listed here.
Class: Metabolism > Glycan biosynthesis and metabolism

Reactions
  CDP-choline + (FucNAc4N)1 (GalNAc)2 (Glc)1 (Rib-ol)1 (P)1 (PP-Und)1 => (Cho)1 (FucNAc4N)1 (GalNAc)2 (Glc)1 (Rib-ol)1 (P)2 (PP-Und)1. CDP-choline + G13199 <=> CMP + G13200 (R12821, EC 2.7.8.-). Catalysed by lipopolysaccharide cholinephosphotransferase: H3M12_06685.
  di-trans,poly-cis-Undecaprenyl diphosphate => di-trans,poly-cis-Undecaprenyl phosphate. di-trans,poly-cis-Undecaprenyl diphosphate + H2O <=> di-trans,poly-cis-Undecaprenyl phosphate + Orthophosphate (R05627, EC 3.6.1.27). Catalysed by undecaprenyl-diphosphatase: H3M12_10345.
  D-Alanine + (DAG)1 (Glc)2 (GlcNAc)1 (Gro)2 (*)1 (P)2 => (Ala)1 (DAG)1 (Glc)2 (GlcNAc)1 (Gro)2 (*)1 (P)2. ATP + D-Alanine + G13185 <=> AMP + Diphosphate + G13186 (R12812, EC 6.1.1.13). Catalysed by D-alanine--poly(phosphoribitol) ligase subunit 1: dltA (H3M12_08690); membrane protein involved in D-alanine export: dltB (H3M12_08695); D-alanine transfer protein: dltD (H3M12_08705); D-alanine--poly(phosphoribitol) ligase subunit 2: dltC (H3M12_08700).
  D-Alanine + (DAG)1 (Gal)2 (Glc)1 (Gro)2 (*)1 (P)2 => (Ala)1 (DAG)1 (Gal)2 (Glc)1 (Gro)2 (*)1 (P)2. ATP + D-Alanine + G13192 <=> AMP + Diphosphate + G13193 (R12904, EC 6.1.1.13). Catalysed by D-alanine--poly(phosphoribitol) ligase subunit 1: dltA; membrane protein involved in D-alanine export: dltB; D-alanine transfer protein: dltD; D-alanine--poly(phosphoribitol) ligase subunit 2: dltC.
  UDP-N-acetyl-D-glucosamine + di-trans,poly-cis-Undecaprenyl phosphate => N-Acetyl-alpha-D-glucosaminyl-diphospho-ditrans,octacis-undecaprenol. UDP-N-acetyl-D-glucosamine + di-trans,poly-cis-Undecaprenyl phosphate <=> N-Acetyl-alpha-D-glucosaminyl-diphospho-ditrans,octacis-undecaprenol + UMP (R12859, EC 2.7.8.33). Catalysed by UDP-GlcNAc:undecaprenyl-phosphate/decaprenyl-phosphate GlcNAc-1-phosphate transferase: H3M12_06300.
  N-Acetyl-alpha-D-glucosaminyl-diphospho-ditrans,octacis-undecaprenol + UDP-N-acetyl-D-mannosamine => N-Acetyl-beta-D-mannosaminyl-(1->4)-N-acetyl-alpha-D-glucosaminyl-diphospho-ditrans,octacis-undecaprenol. UDP-N-acetyl-D-mannosamine + N-Acetyl-alpha-D-glucosaminyl-diphospho-ditrans,octacis-undecaprenol <=> N-Acetyl-beta-D-mannosaminyl-(1->4)-N-acetyl-alpha-D-glucosaminyl-diphospho-ditrans,octacis-undecaprenol + UDP (R06129, EC 2.4.1.187). Catalysed by N-acetylglucosaminyldiphosphoundecaprenol N-acetyl-beta-D-mannosaminyltransferase: H3M12_05900.
  N-Acetyl-beta-D-mannosaminyl-(1->4)-N-acetyl-alpha-D-glucosaminyl-diphospho-ditrans,octacis-undecaprenol + CDP-glycerol => 4-O-[(2R)-1-Glycerophospho]-N-acetyl-beta-D-mannosaminyl-(1->4)-N-acetyl-alpha-D-glucosaminyl-diphospho-ditrans,octacis-undecaprenol. CDP-glycerol + N-Acetyl-beta-D-mannosaminyl-(1->4)-N-acetyl-alpha-D-glucosaminyl-diphospho-ditrans,octacis-undecaprenol <=> CMP + 4-O-[(2R)-1-Glycerophospho]-N-acetyl-beta-D-mannosaminyl-(1->4)-N-acetyl-alpha-D-glucosaminyl-diphospho-ditrans,octacis-undecaprenol (R12860, EC 2.7.8.44). Catalysed by teichoic acid glycerol-phosphate primase: H3M12_08800.
  CDP-glycerol + 4-O-[(2R)-1-Glycerophospho]-N-acetyl-beta-D-mannosaminyl-(1->4)-N-acetyl-alpha-D-glucosaminyl-diphospho-ditrans,octacis-undecaprenol => PolyGroP-WTA. n CDP-glycerol + 4-O-[(2R)-1-Glycerophospho]-N-acetyl-beta-D-mannosaminyl-(1->4)-N-acetyl-alpha-D-glucosaminyl-diphospho-ditrans,octacis-undecaprenol <=> n CMP + PolyGroP-WTA (R12861, EC 2.7.8.12). Catalysed by CDP-glycerol glycerophosphotransferase: H3M12_07365, H3M12_08810.
  PolyGroP-WTA + UDP-D-glucose => alpha-Glycosylated WTA. n UDP-D-glucose + PolyGroP-WTA <=> n UDP + alpha-Glycosylated WTA (R12862, EC 2.4.1.52). Catalysed by poly(glycerol-phosphate) alpha-glucosyltransferase: H3M12_02280, H3M12_07965, H3M12_07970.
  D-Alanine + alpha-Glycosylated WTA => (Ala)1 (Glc)1 (GlcNAc)1 (Gro)2 (ManNAc)1 (*)1 (P)2 (PP-Und)1. ATP + D-Alanine + alpha-Glycosylated WTA <=> AMP + Diphosphate + G13180 (R12863, EC 6.1.1.13). Catalysed by D-alanine--poly(phosphoribitol) ligase subunit 1: dltA; membrane protein involved in D-alanine export: dltB; D-alanine transfer protein: dltD; D-alanine--poly(phosphoribitol) ligase subunit 2: dltC.
  D-Alanine + beta-Glycosylated WTA => (Ala)1 (Glc)1 (GlcNAc)1 (Gro)1 (ManNAc)1 (Rib-ol)2 (*)1 (P)3 (PP-Und)1. ATP + D-Alanine + beta-Glycosylated WTA <=> AMP + Diphosphate + G13171 (R12867, EC 6.1.1.13). Catalysed by D-alanine--poly(phosphoribitol) ligase subunit 1: dltA; membrane protein involved in D-alanine export: dltB; D-alanine transfer protein: dltD; D-alanine--poly(phosphoribitol) ligase subunit 2: dltC.
  D-Alanine + alpha-O-GlcNAcylated WTA => (Ala)1 (GlcNAc)2 (Gro)2 (ManNAc)1 (Rib-ol)1 (*)1 (P)3 (PP-Und)1. ATP + D-Alanine + alpha-O-GlcNAcylated WTA <=> AMP + Diphosphate + G13175 (R12871, EC 6.1.1.13). Catalysed by D-alanine--poly(phosphoribitol) ligase subunit 1: dltA; membrane protein involved in D-alanine export: dltB; D-alanine transfer protein: dltD; D-alanine--poly(phosphoribitol) ligase subunit 2: dltC.
  D-Alanine + beta-O-GlcNAcylated WTA => (Ala)1 (GlcNAc)2 (Gro)2 (ManNAc)1 (Rib-ol)1 (*)1 (P)3 (PP-Und)1. ATP + D-Alanine + beta-O-GlcNAcylated WTA <=> AMP + Diphosphate + G13177 (R12873, EC 6.1.1.13). Catalysed by D-alanine--poly(phosphoribitol) ligase subunit 1: dltA; membrane protein involved in D-alanine export: dltB; D-alanine transfer protein: dltD; D-alanine--poly(phosphoribitol) ligase subunit 2: dltC.
  D-Alanine + (GlcNAc)2 (Gro)2 (ManNAc)1 (Rib-ol)1 (*)1 (P)3 (PP-Und)1 => (Ala)1 (GlcNAc)2 (Gro)2 (ManNAc)1 (Rib-ol)1 (*)1 (P)3 (PP-Und)1. ATP + D-Alanine + G13178 <=> AMP + Diphosphate + G13179 (R12875, EC 6.1.1.13). Catalysed by D-alanine--poly(phosphoribitol) ligase subunit 1: dltA; membrane protein involved in D-alanine export: dltB; D-alanine transfer protein: dltD; D-alanine--poly(phosphoribitol) ligase subunit 2: dltC.
  Phosphatidylglycerol + Glc2-DAG => GroP-Glc2DAG. Phosphatidylglycerol + Glc2-DAG <=> 1,2-Diacyl-sn-glycerol + GroP-Glc2DAG (R12900, EC 2.7.8.20). Catalysed by lipoteichoic acid synthase: H3M12_00155, H3M12_07455.
  Phosphatidylglycerol + GroP-Glc2DAG => Polyglycerolphosphate lipoteichoic acid. n Phosphatidylglycerol + GroP-Glc2DAG <=> n 1,2-Diacyl-sn-glycerol + Polyglycerolphosphate lipoteichoic acid (R12901). Catalysed by lipoteichoic acid synthase: H3M12_00155, H3M12_07455.
  UDP-D-glucose + 1,2-Diacyl-sn-glycerol => alpha-Glc-DAG. UDP-D-glucose + 1,2-Diacyl-sn-glycerol <=> UDP + alpha-Glc-DAG (R12902, EC 2.4.1.337). Catalysed by 1,2-diacylglycerol 3-alpha-glucosyltransferase: H3M12_07435.
  Phosphatidylglycerol + GroP-Gal-Glc-DAG => Polyglycerolphosphate lipoteichoic acid. n Phosphatidylglycerol + GroP-Gal-Glc-DAG <=> n 1,2-Diacyl-sn-glycerol + Polyglycerolphosphate lipoteichoic acid (R12813). Catalysed by lipoteichoic acid synthase: H3M12_00155, H3M12_07455.

Other genes on the map
  H3M12_04835: LCP family protein [K01005; EC 2.7.8.-]
  H3M12_04840: LCP family protein [K01005; EC 2.7.8.-]
  H3M12_05980: LCP family protein [K01005; EC 2.7.8.-]
